# RNA biosynthesis (part 2 of 2)

Organism: Quercus lobata
Source: MapMan bin assignment (PLAZA 5.0)

RNA biosynthesis > transcriptional regulation, continued:
LOC115952431, LOC115953695, TCP1, QL02p012465, LOC115965391, OFP14, BRC1, QL09p016828, QL04p030416, TLP2, QL03p006174, QL03p069808, LOC115977793, LOC115984537, LOC115955318, LOC115957544, LOC115959335, TDR1, LOC115986523, LOC115988346, LOC115957738, JAZ1, QL02p070168, LOC115983385, QL06p024540,
QL10p037799, LOC115988963, QL10p049195, QL01p012343, LOC115978009, LOC115971706, QL09p026069, LOC115987194, LOC115983272, QL11p026079, LOC115960736, LOC115978274, LOC115968648, LOC115967519, LOC115982035, LOC115991180, LOC115976680, BAM7, LOC115984013, LOC115965534, QL09p047259, LOC115994896, QL09p021144, QL06p046428, LOC115959720,
QL93p0107_0595, QL05p061041, LOC115958552, QL04p075382, QL08p062201, QL06p036952, LOC115949618, LOC115956239, LOC115993715, LOC115974087, LOC115994534, LOC115988718, LOC115990804, QL09p044299, QL02p091335, LOC115970795, LOC115970889, LOC115966251, UPB1, QL07p011181, LOC115992716, LOC115953454, LOC115971653, LOC115972412, NAC060,
QL01p032445, LOC115989686, QL06p011428, MYB85, LOC115988122, QL01p011622, LOC115956950, LOC115978088, AT-HSFB2B, QL02p056002, FHY3, BZO2H3, LOC115957300, LOC115987337, LOC115987557, LOC115987196, LOC115995398, QL04p050597, SEU, LOC115978008, LOC115993767, QL01p054148, LOC115974396, LOC115971037, QL01p047841,
LOC115953502, QL02p055075, LOC115969017, LOC115977918, QL03p065533, LOC115968314, LOC115982640, LOC115969516, QL01p048380, LOC115967758, LOC115991728, TLP8, QL05p041354, QL05p019493, STOMAGEN, LOC115957511, NAC3, LOC115974722, QL06p012759, LOC115967770, NAC100, VOZ1, LOC115974779, QL01p004403, LOC115951325,
LOC115959324, LOC115954927, LOC115959719, GATA11, QL01p055432, QL06p033894, QL10p049164, LOC115992212, QL02p083510, QL09p014607, QL11p024746, LOC115953238, LOC115973063, LOC115976251, QL06p000280, LOC115970084, ATS, LOC115968660, QL01p011639, QL08p000831, LOC115968703, QL05p050238, LOC115975217, LOC115976960, LOC115951023,
LOC115982650, LOC115970224, QL01p018031, LOC115974892, LOC115954983, QL02p066058, QL09p001076, LOC115953961, WRKY27, LOC115991307, QL06p041661, WRKY55, LOC115955190, LOC115975111, LOC115953160, LOC115970073, LOC115994106, QL01p031257, LOC115962282, P1R1, LOC115957692, QL09p006702, LOC115991299, LOC115956110, LOC115958159,
QL09p043385, QL06p038669, LOC115954656, LOC115971668, QL06p050456, LOC115993613, QL03p074391, LOC115980075, LOC115972951, LOC115960562, QL11p001346, TKI1, WRKY57, QL06p029317, MYB19, LOC115952434, LOC115967325, QL12p007445, QL08p033978, LOC115986660, LOC115964241, LOC115988158, LOC115975557, LOC115977161, LOC115977836,
LOC115970741, LOC115954291, LOC115982974, LOC115965475, QL10p049223, QL01p032408, LOC115973647, QL07p037207, QL05p057029, BLH1, QL02p000341, QL08p039190, QL02p070699, LOC115951876, QL08p007747, LOC115994080, LOC115978409, QL11p043981, LOC115976871, QL06p035702, HAM4, QL04p048584, LOC115975412, LOC115991088, SCL3,
QL05p056144, QL05p043168, QL08p013775, QL02p069457, QL06p013787, LOC115975206, LOC115950595, QL12p006931, LOC115957262, OFP13, LOC115969599, LOC115960873, LOC115994692, LEP, LOC115974538, QL02p092886, LOC115965276, QL06p006708, LOC115965473, LOC115973245, LOC115984078, LOC115953491, QL09p002157, ARF8, LOC115952959,
QL09p041479, LOC115962152, LOC115973367, QL01p005666, BPC6, LOC115972311, LOC115974789, LOC115974297, QL05p081871, QL01p019166, QL10p041230, QL10p010983, LOC115962082, LOC115964427, LOC115965598, QL02p054893, LOC115974640, LOC115974316, LOC115956722, QL05p086352, LOC115982707, LOC115977858, QL02p098785, LOC115976992, LOC115987825,
QL05p019978, QL12p009703, QL02p057070, LOC115952981, QL04p059996, LOC115972103, LOC115981403, QL10p041964, QL02p081602, PUCHI, QL10p047929, BZIP9, QL07p012792, LOC115958447, LOC115967581, QL07p042731, QL11p021253, LOC115977609, QL10p025297, LOC115950926, QL12p037481, IBH1, QL04p075350, QL06p042665, LOC115954111,
LOC115955862, LOC115982342, LOC115980986, QL10p041994, AGL15, QL05p010208, LOC115972395, LOC115963809, QL10p039053, LOC115977524, LOC115977757, RAX2, LOC115957114, LOC115987137, QL02p005302, QL11p024222, LOC115992045, LOC115972539, KELP, QL03p024011, LOC115981317, LOC115981488, FLP, MYB83, GRF1,
LOC115953211, LOC115994903, QL02p054810, LOC115976285, QL11p045337, LOC115960724, MYB102, LOC115962465, LOC115970255, LOC115979224, LOC115977864, QL07p045029, QL02p073211, LOC115950194, QL05p027870, LOC115953338, QL04p035839, QL06p044813, MYB119, LOC115971345, QL02p080083, QL03p068624, CUC1, LOC115970031, LOC115968445,
LOC115953585, QL05p071701, LOC115975607, LOC115992072, LOC115992369, LOC115974486, LOC115950976, LOC115972543, LOC115957597, LOC115972427, LOC115964177, LOC115975830, LOC115988671, QL03p071354, QL03p038266, QL03p031537, LOC115977657, LOC115974453, LOC115955140, QL11p021242, DEL1, LOC115974406, LOC115982750, QL93p0100_0275, LOC115975678,
QL08p004092, QL93p0155_0013, QL01p003716, LOC115975590, LOC115975662, LOC115959672, LOC115964348, LOC115968619, QL05p010161, QL04p064028, LOC115994207, AMS, LOC115965628, LOC115952456, LOC115957983, LOC115995230, LOC115957746, LOC115967733, LOC115959458, NAC083, LOC115993782, LOC115976168, LOC115986211, QL08p006800, QL10p051985,
QL05p077869, QL05p067816, LOC115992246, QL01p033546, QL09p054545, LOC115950495, WRKY62, LOC115972734, JAZ3, LOC115960764, QL11p024515, LOC115975034, LOC115960413, LOC115994016, TGA10, LOC115969756, LOC115959745, WRKY40, HSFA1D, QL08p043819, WRKY13, LOC115987222, QL08p019272, QL02p054488, LOC115951388,
QL11p011498, QL10p016483, QL08p049518, LOC115950694, ABI4, QL02p075052, FMA, ARF2, KAN2, LOC115995103, LOC115950869, LOC115983425, LOC115968522, QL02p055895, LOC115970995, QL03p052860, QL93p2016_0040, ZIM, QL02p097506, QL04p049080, LOC115976660, LOC115989600, LOC115955631, QL10p011107, LOC115960313,
LOC115988764, LOC115974854, QL11p055621, QL10p013218, LOC115953415, LOC115960787, QL06p053871, QL02p054937, LOC115992450, LOC115954041, BHLH92, QL06p040949, QL10p032313, MYB305, QL02p054940, GTE3, QL07p005175, LOC115964120, LOC115972307, QL05p042936, LOC115972977, QL02p059620, LOC115955860, QL01p054973, QL07p024739,
QL08p038647, LOC115982981, LOC115972078, ARF11, LOC115990501, LOC115959611, LOC115955999, LOC115969217, LOC115992679, LOC115957333, LOC115959879, QL06p051331, LOC115958426, QL08p056651, LOC115984015, LOC115962236, QL12p038997, LOC115982434, LOC115962945, QL08p056931, LOC115954232, QL02p080158, LOC115988791, QL04p045747, LOC115970801,
QL03p011172, QL02p100330, AFO, QL04p030567, QL02p074390, LOC115975241, LOC115974248, QL04p042331, LOC115950729, QL02p051760, LOC115995231, GL2, QL10p041495, LOC115983280, LOC115950385, QL02p023959, LOC115982290, LOC115974925, LOC115981605, QL01p039514, QL08p041169, LOC115992177, HB52, ERF5, LOC115993141,
QL04p037353, LOC115973304, QL02p039006, LOC115963592, QL05p027578, LOC115981647, LOC115960463, QL01p011359, BOP2, LOC115992410, QL09p015245, QL04p063819, LOC115955070, LOC115977005, QL12p017165, MAMYB, LOC115990892, LOC115985306, LOC115956585, LUG, MYB69, LOC115954206, LOC115967603, SPL3, LOC115972605,
QL09p042550, RRTF1, LOC115969501, LOC115951022, LOC115960430, PAR1, QL03p064027, QL01p007456, MS1, LOC115994738, QL03p011092, QL02p002903, LOC115981422, LOC115987776, QL08p006654, QL01p005330, LOC115982060, QL09p015560, LOC115969965, LOC115992347, QL08p042333, QL03p008675, LOC115971906, SLK2, QL02p097890,
LOC115958377, LOC115968210, QL09p007759, LOC115993777, LOC115976538, LOC115975348, LOC115979918, LOC115963970, QL04p049599, LOC115971421, QL07p012019, LOC115957252, QL01p011382, BZIP, LOC115986646, LOC115975982, QL02p095571, BEL1, LOC115993875, LOC115977894, QL05p066208, LOC115959415, LOC115953034, LOC115974708, LOC115976416,
QL02p001761, QL05p021596, LOC115994208, QL03p055126, QL06p030458, LOC115975938, LOC115974458, LOC115990418, ERF1, LOC115962844, QL06p052912, LOC115975924, LOC115985218, QL07p027349, QL09p006519, LOC115954284, QL12p019699, ZML2, ICE1, ABI5, QL05p010348, MP, QL02p001931, LOC115960353, QL08p011874,
WRKY14, LOC115949753, LOC115981399, LOC115992094, QL93p0073_0888, LOC115959025, LOC115972617, LOC115988559, ERF-1, LOC115958980, QL08p052233, LOC115983972, LOC115969109, QL01p003332, QL02p057371, QL03p023291, QL02p103065, PRS, LOC115961092, QL12p034212, LOC115952291, QL11p026266, QL01p047700, LOC115972848, ASIL2,
QL08p015482, LOC115979154, QL02p014633, LOC115991991, QL02p010571, LOC115953226, SPL, LOC115988720, LFY, QL09p006632, LBD25, LOC115957570, LOC115961790, LOC115954591, PP2CG1, QL04p045785, LOC115954571, LOC115959483, QL06p035893, LOC115978630, LOC115991613, LOC115967227, LOC115962996, QL06p047360, QL02p000947,
LOC115955157, QL06p045048, LOC115965987, QL05p058452, QL07p000916, QL09p046680, TGA6, LOC115977856, LOC115958374, LOC115965699, QL08p037475, LOC115991745, ATH1, QL93p0206_0058, LOC115974284, LOC115955863, LOC115985311, LOC115961024, QL02p055957, LOC115992126, QL05p029977, LOC115982127, LOC115982912, LOC115965878, DOT5,
QL12p037065, LOC115953979, QL93p0351_0008, QL06p047201, LOC115967831, LOC115989180, LOC115954748, LOC115950871, KAN, LOC115990566, QL08p055576, LOC115969307, QL93p2014_0028, LOC115993811, LOC115993603, LOC115971861, LOC115953215, QL03p051355, LOC115991937, LOC115969768, QL12p013157, LOC115971648, LOC115970931, LOC115975481, LOC115974733,
LOC115975661, LOC115973843, QL02p055892, FAR1, QL02p061202, LOC115982004, LOC115984485, QL10p022890, LOC115966003, ARF4, LOC115963690, LOC115960979, QL04p012542, QL10p048471, FRS5, QL07p041425, LOC115957486, QL02p079452, COL2, LOC115977958, LOC115952204, HSF4, LOC115975213, QL09p047543, WOX4,
CIA2, LOC115988036, LOC115994157, QL02p006454, BBX27, NST1, LOC115958226, QL09p049143, QL04p038815, QL07p033970, LOC115978183, LOC115962821, QL12p034332, LOC115979501, LOC115986631, LOC115992480, QL03p074063, ARF10, LOC115966674, LOC115965554, QL02p016785, LOC115993637, LOC115994556, QL93p2021_0009, LOC115971427,
MYB59, LOC115954624, OBP1, LOC115964287, LOC115983673, YAB5, QL09p023265, LOC115969416, QL09p006602, LOC115964722, LOC115983316, NAC058, LOC115993016, FBH4, QL05p082743, QL07p029766, LOC115951626, QL12p030584, QL08p020768, QL09p007888, LOC115954518, ARF17, LOC115994755, LOC115981668, QL02p058337,
LOC115974381, QL02p062545, LOC115962059, LOC115970025, QL02p001764, LOC115971721, LOC115953385, QL11p030722, LOC115966447, QL05p055044, LOC115971222, QL04p027572, LOC115960365, QL02p057252, LOC115995042, LOC115978666, QL10p058022, QL12p041486, LOC115994530, LOC115982613, QL04p074113, QL03p023999, LOC115960713, LOC115987293, LOC115962897,
QL04p012148, LOC115960178, QL12p009276, LOC115953460, LOC115961093, LOC115979239, QL10p055235, LOC115982715, LOC115993920, LOC115982343, QL01p018935, BPC7, LOC115977202, LOC115972010, QL11p024294, LOC115991931, QL02p074896, LOC115985245, LOC115986362, PAT1, QL04p045887, QL05p056997, LOC115957424, LOC115984054, LOC115976252,
LOC115994767, ARF9, LOC115958355, QL02p066042, QL09p006560, LOC115991474, LOC115982169, QL07p015590, BZS1, LOC115950684, TGA7, LOC115959670, LOC115987511, LOC115965671, LOC115978012, LOC115971269, QL10p050110, ANL2, LOC115957881, NAC090, LOC115991924, QL11p032666, QL02p074404, WRKY2, QL10p041578,
HB17, LOC115961709, LOC115986663, QL08p000516, LOC115970749, LOC115995420, LOC115957905, QL11p039160, QL07p013410, LOC115954504, LOC115990905, LOC115950581, LOC115954868, QL04p035625, LOC115976881, QL02p060656, QL10p048018, LOC115953802, LOC115950185, QL07p045433, QL04p094830, QL07p040991, LOC115971807, LOC115959497, QL02p061234,
MYB17, LOC115994762, BHLH121, MYB108, LOC115969765, LOC115959923, LOC115979674, LOC115979040, LOC115952786, STOP1, LOC115992529, LOC115987699, LOC115976499, LOC115991311, LOC115968281, LOC115991725, LOC115963509, QL02p025436, QL06p041587, LOC115992483, QL07p040115, LOC115972797, LOC115958437, LOC115963987, LOC115992080,
QL04p015067, LOC115962587, QL10p002791, LOC115978190, LOC115981874, QL01p016079, LOC115994156, LOC115950796, QL02p081608, LOC115979380, LOC115954240, QL02p102882, LOC115976043, LOC115980761, LOC115979021, QL12p032851, LOC115956424, OFP1, LOC115995362, LOC115955547, QL05p010771, QL02p064766, LOC115954802, QL12p019949, QL03p055293,
LOC115960994, QL02p004506, NAC094, QL10p007164, LOC115978056, LOC115949679, LOC115950935, LOC115975733, QL06p014769, QL07p004442, LOC115978133

RNA biosynthesis > organelle machinery (91):
- LOC115973754 (protein PLASTID TRANSCRIPTIONALLY ACTIVE 14-like)
- LOC115976468 (uncharacterized LOC115976468)
- QL06p008100
- QL02p002798
- QL06p008170
- QL10p004348
- QL09p041050
- LOC115976469 (uncharacterized LOC115976469)
- QL09p041072
- QL01p029266
- LOC115993560 (Mitochondrial transcription termination factor family protein)
- LOC115953132 (transcription termination factor MTERF4, chloroplastic-like)
- QL03p062368
- QL06p008257
- QL12p024418
- LOC115970435 (transcription termination factor MTERF4, chloroplastic-like)
- LOC115976619 (protein OSB2, chloroplastic-like)
- LOC115979438 (Mitochondrial transcription termination factor family protein)
- SIG2 (RNApolymerase sigma subunit 2)
- LOC115983501 (Thioredoxin z)
- LOC115952342 (transcription termination factor MTEF18, mitochondrial-like)
- QL12p024410
- PDE312 (Nucleic acid-binding, OB-fold-like protein)
- QL12p030678
- QL12p024502
- PTAC5 (plastid transcriptionally active 5)
- QL06p008126
- PTAC12 (plastid transcriptionally active 12)
- PTAC2 (plastid transcriptionally active 2)
- QL07p037435
- QL11p015550
- QL12p032791
- SIG4 (sigma factor 4)
- QL06p008108
- LOC115971808 (transcription termination factor MTERF9, chloroplastic-like)
- LOC115953303 (Mitochondrial transcription termination factor family protein)
- LOC115972576 (transcription termination factor MTERF8, chloroplastic-like)
- LOC115967270 (Mitochondrial transcription termination factor family protein)
- QL07p031555
- EMB2219 (Mitochondrial transcription termination factor family protein)
- LOC115987021 (Mitochondrial transcription termination factor family protein)
- EMB93 (Mitochondrial transcription termination factor family protein)
- QL06p008219
- LOC115960952 (protein PEP-RELATED DEVELOPMENT ARRESTED 1, chloroplastic)
- QL11p011864
- PTAC16 (plastid transcriptionally active 16)
- QL93p0142_0007
- LOC115965831 (Mitochondrial transcription termination factor family protein)
- QL04p023231
- LOC115958977 (superoxide dismutase [Fe], chloroplastic-like)
- LOC115971521 (uncharacterized LOC115971521)
- QL03p062328
- MDA1 (Mitochondrial transcription termination factor family protein)
- QL04p034691
- PTAC6 (plastid transcriptionally active 6)
- PDE191 (Mitochondrial transcription termination factor family protein)
- LOC115994315 (uncharacterized LOC115994315)
- QL06p008174
- QL04p031168
- LOC115988501 (Mitochondrial transcription termination factor family protein)
- SIGE (sigma factor E)
- LOC115979454 (uncharacterized LOC115979454)
- QL06p008206
- LOC115949664 (uncharacterized LOC115949664)
- QL12p024506
- MGP3 (male gametophyte defective 3)
- QL12p000493
- QL09p007206
- LOC115972596 (transcription termination factor MTERF2, chloroplastic-like)
- QL03p033056
- LOC115954649 (uncharacterized LOC115954649)
- QL08p011500
- PTAC7 (plastid transcriptionally active7)
- LOC115993845 (uncharacterized LOC115993845)
- QL07p030484
- LOC115975404 (Mitochondrial transcription termination factor family protein)
- LOC115993757 (uncharacterized LOC115993757)
- PRIN2 (Serine/Threonine-kinase)
- FLN1 (fructokinase-like 1)
- QL12p024545
- FLN2 (fructokinase-like protein)
- QL11p041746
- LOC115957239 (Mitochondrial transcription termination factor family protein)
- QL06p008168
- SIGF (RNApolymerase sigma-subunit F)
- SIGC (RNApolymerase sigma-subunit C)
- QL12p030860
- QL05p032585
- QL02p094089
- QL06p008160
- LOC115959154 (transcription termination factor MTERF15, mitochondrial-like)

Identifier: 15
Child terms with annotated genes: RNA biosynthesis > DNA-dependent RNA polymerase (Pol) complexes (37); RNA biosynthesis > RNA polymerase I-dependent transcription (13); RNA biosynthesis > RNA polymerase II-dependent transcription (203); RNA biosynthesis > RNA polymerase III-dependent transcription (23); RNA biosynthesis > transcriptional regulation (1936); RNA biosynthesis > organelle machinery (91)
